AMP biosynthesis via de novo pathway in Anaplasma centrale str. Israel

Class: Purine metabolism. Proteins placed by automatic annotation (unreviewed entries).

Sub-pathway: AMP from IMP
Step 1 of 2: adenylosuccinate synthase (EC 6.3.4.4). Genes: purA (ACIS_00485, D1AU78)
  IMP + L-aspartate + GTP = N(6)-(1,2-dicarboxyethyl)-AMP + GDP + phosphate + 2 H(+) [RHEA:15753]
Step 2 of 2: adenylosuccinate lyase (EC 4.3.2.2). Genes: purB (ACIS_00917, D1ASH9)
  N(6)-(1,2-dicarboxyethyl)-AMP = fumarate + AMP [RHEA:16853]
  (2S)-2-[5-amino-1-(5-phospho-beta-D-ribosyl)imidazole-4-carboxamido]succinate = 5-amino-1-(5-phospho-beta-D-ribosyl)imidazole-4-carboxamide + fumarate [RHEA:23920]
